IFNAR1: predicted functional interactions
Reactome functional interaction network. Organism: Homo sapiens.

- IFNAR1 has a predicted functional interaction (classifier score) with IFNGR1 (0.95).